Photosynthesis > photophosphorylation > photosystem II > PS-II complex
Triticum aestivum, MapMan bin assignment (PLAZA 5.0)

Identifier: 1.1.1.2
Parent bin: Photosynthesis > photophosphorylation > photosystem II
Child terms with annotated genes: Photosynthesis > photophosphorylation > photosystem II > PS-II complex > reaction center complex (68); Photosynthesis > photophosphorylation > photosystem II > PS-II complex > component PsbTn (2); Photosynthesis > photophosphorylation > photosystem II > PS-II complex > component PsbW (13); Photosynthesis > photophosphorylation > photosystem II > PS-II complex > component PsbX (4); Photosynthesis > photophosphorylation > photosystem II > PS-II complex > component PsbY (3); Photosynthesis > photophosphorylation > photosystem II > PS-II complex > component PsbZ (12); Photosynthesis > photophosphorylation > photosystem II > PS-II complex > oxygen-evolving center (OEC) extrinsic components (9); Photosynthesis > photophosphorylation > photosystem II > PS-II complex > component PsbH (13); Photosynthesis > photophosphorylation > photosystem II > PS-II complex > component PsbJ (12); Photosynthesis > photophosphorylation > photosystem II > PS-II complex > component PsbK (21); Photosynthesis > photophosphorylation > photosystem II > PS-II complex > component PsbL (9); Photosynthesis > photophosphorylation > photosystem II > PS-II complex > component PsbM (6); Photosynthesis > photophosphorylation > photosystem II > PS-II complex > component PsbR (9); Photosynthesis > photophosphorylation > photosystem II > PS-II complex > component PsbTc (9)

Photosynthesis > photophosphorylation > photosystem II > PS-II complex > reaction center complex (68):
LOC123045574 LOC123051035 LOC123119057 LOC123143574 LOC123181322 psbE psbF psbI TraesCS1A03G0238600 TraesCS1A03G0448000 TraesCS1A03G0930900 TraesCS1D03G0438700 TraesCS1D03G0439200 TraesCS1D03G0468600 TraesCS1D03G0468700 TraesCS1D03G0482500 TraesCS2A03G0519200 TraesCS2A03G0559300 TraesCS2A03G0561000 TraesCS2A03G0561100 TraesCS2B03G0459600 TraesCS2B03G0734800 TraesCS2B03G0861500 TraesCS2D03G0486600 TraesCS2D03G0593400
TraesCS2D03G0626200 TraesCS2D03G1144300 TraesCS3B03G0150900 TraesCS3B03G0447100 TraesCS3B03G0447200 TraesCS3D03G0097400 TraesCS3D03G0541100 TraesCS3D03G0666900 TraesCS3D03G0902600 TraesCS4A03G0341700 TraesCS4A03G0388200 TraesCS4A03G0389000 TraesCS4A03G0390500 TraesCS4A03G0417100 TraesCS4B03G0355300 TraesCS4B03G0424600 TraesCS4D03G0276600 TraesCS4D03G0279700 TraesCS5A03G1222300 TraesCS5A03G1222400 TraesCS5B03G0222700 TraesCS5D03G0252100 TraesCS5D03G0291500 TraesCS5D03G0515300 TraesCS5D03G0515400
TraesCS5D03G1237200 TraesCS6A03G0045100 TraesCS6A03G0045400 TraesCS6B03G0668100 TraesCS6B03G0669200 TraesCS6D03G0307300 TraesCS6D03G0862400 TraesCS7A03G0231700 TraesCS7A03G0235600 TraesCS7A03G0629800 TraesCS7A03G0938600 TraesCS7B03G0243900 TraesCS7B03G0310400 TraesCS7B03G1231900 TraesCS7B03G1236600 TraesCS7B03G1347100 TraesCS7D03G0661100 TraesCS7D03G0723800

Photosynthesis > photophosphorylation > photosystem II > PS-II complex > component PsbTn (2):
- LOC123131996 (photosystem II 5 kDa protein, chloroplastic)
- LOC123136041 (photosystem II 5 kDa protein, chloroplastic)

Photosynthesis > photophosphorylation > photosystem II > PS-II complex > component PsbW (13):
- LOC123070959 (photosystem II reaction center W protein, chloroplastic)
- LOC123079341 (photosystem II reaction center W protein, chloroplastic)
- LOC123079998 (photosystem II reaction center W protein, chloroplastic-like)
- LOC123095796 (photosystem II reaction center W protein, chloroplastic)
- LOC123095935 (photosystem II reaction center W protein, chloroplastic)
- LOC123172465 (photosystem II reaction center W protein, chloroplastic)
- LOC123172483 (photosystem II reaction center W protein, chloroplastic-like)
- LOC123172501 (photosystem II reaction center W protein, chloroplastic-like)
- LOC123172639 (photosystem II reaction center W protein, chloroplastic)
- LOC123172667 (photosystem II reaction center W protein, chloroplastic)
- TraesCS1A03G0809500
- TraesCS1A03G0810000
- TraesCS1A03G0818400

Photosynthesis > photophosphorylation > photosystem II > PS-II complex > component PsbX (4):
LOC123043732, LOC123051589, LOC123099920, LOC123187525

Photosynthesis > photophosphorylation > photosystem II > PS-II complex > component PsbY (3):
- LOC123165132 (photosystem II core complex proteins psbY, chloroplastic)
- LOC123157070 (photosystem II core complex proteins psbY, chloroplastic)
- LOC123147504 (photosystem II core complex proteins psbY, chloroplastic)

Photosynthesis > photophosphorylation > photosystem II > PS-II complex > component PsbZ (12):
- psbZ (photosystem II protein Z)
- TraesCS1D03G0160300
- TraesCS4B03G0423700
- TraesCS1D03G0463400
- TraesCS1B03G1088800
- TraesCS3A03G1129300
- TraesCS3D03G1051200
- TraesCS5D03G1012100
- TraesCS5A03G1142600
- TraesCS4D03G0346800
- TraesCS2D03G1328900
- TraesCS5D03G0021800

Photosynthesis > photophosphorylation > photosystem II > PS-II complex > oxygen-evolving center (OEC) extrinsic components (9):
LOC123188682, LOC123052491, LOC123044987, TraesCS2A03G0460300, LOC100049048, LOC123052884, LOC543291, LOC543290, LOC123045025

Photosynthesis > photophosphorylation > photosystem II > PS-II complex > component PsbH (13):
- TraesCS1B03G0206200
- TraesCS7D03G0613200
- TraesCS1A03G0328200
- TraesCS3D03G0982800
- TraesCS7A03G0695500
- psbH (photosystem II protein H)
- TraesCS1D03G0470500
- TraesCS4D03G0074900
- TraesCS6B03G0314400
- TraesCS3B03G0448900
- TraesCS5D03G0018500
- TraesCS7A03G0225500
- TraesCS3D03G0053500

Photosynthesis > photophosphorylation > photosystem II > PS-II complex > component PsbJ (12):
- TraesCS5A03G0193200
- TraesCS2A03G0180300
- TraesCS5A03G1030800
- TraesCS3B03G0446900
- TraesCS5D03G0016800
- TraesCS1D03G0439000
- TraesCS5B03G0113600
- TraesCS3D03G0097100
- TraesCS3D03G0444200
- TraesCS1D03G0439500
- TraesCS5A03G1222100
- psbJ (photosystem II protein J)

Photosynthesis > photophosphorylation > photosystem II > PS-II complex > component PsbK (21):
- TraesCS1A03G0929500
- TraesCS1D03G0161300
- TraesCS1D03G0462400
- TraesCS1D03G0482400
- TraesCS2A03G0562000
- TraesCS2B03G0861400
- TraesCS2D03G0040500
- TraesCS3B03G0295000
- TraesCS4A03G0390600
- TraesCS4B03G0183700
- TraesCS4D03G0349300
- TraesCS5A03G0997400
- TraesCS5D03G0021000
- TraesCS5D03G0252000
- TraesCS5D03G0291400
- TraesCS5D03G0711700
- TraesCS5D03G1011300
- TraesCS5D03G1046600
- TraesCS6D03G0118500
- TraesCS6D03G0167900
- TraesCS7B03G0244000

Photosynthesis > photophosphorylation > photosystem II > PS-II complex > component PsbL (9):
- psbL (photosystem II protein L)
- TraesCS1A03G0448200
- TraesCS1A03G0931200
- TraesCS2A03G0519400
- TraesCS2D03G0626100
- TraesCS2D03G1200200
- TraesCS5A03G1222200
- TraesCS5D03G0016900
- TraesCS5D03G0515500

Photosynthesis > photophosphorylation > photosystem II > PS-II complex > component PsbM (6):
TraesCS5B03G0682500, TraesCS3D03G0459900, TraesCS4B03G0423200, psbM, TraesCS1D03G0159700, TraesCS1D03G0532600

Photosynthesis > photophosphorylation > photosystem II > PS-II complex > component PsbR (9):
- LOC123052872 (photosystem II 10 kDa polypeptide, chloroplastic)
- LOC123128767 (photosystem II 10 kDa polypeptide, chloroplastic)
- LOC123128885 (photosystem II 10 kDa polypeptide, chloroplastic)
- LOC123139111 (photosystem II 10 kDa polypeptide, chloroplastic)
- LOC123139414 (photosystem II 10 kDa polypeptide, chloroplastic)
- LOC123146030 (photosystem II 10 kDa polypeptide, chloroplastic)
- LOC543448 (photosystem II 10 kDa polypeptide, chloroplastic)
- TraesCS2A03G0609600
- TraesCS2B03G0697700

Photosynthesis > photophosphorylation > photosystem II > PS-II complex > component PsbTc (9):
- psbT (photosystem II protein T)
- TraesCS1D03G0440400
- TraesCS1D03G0470300
- TraesCS1D03G0566200
- TraesCS5D03G0516900
- TraesCS6B03G0087700
- TraesCS7A03G0695600
- TraesCS7B03G0123600
- TraesCS7B03G0287700
